# RNA processing > pre-mRNA splicing > spliceosome-associated non-snRNP MOS4-associated complex (MAC) > core components > component PRL1/MAC2

Organism: Cucumis sativus L.
Source: MapMan bin assignment (PLAZA 5.0)

Genes assigned to this bin (1):
- CsaV3_6G023930

Identifier: 16.2.5.1.3
Parent bin: RNA processing > pre-mRNA splicing > spliceosome-associated non-snRNP MOS4-associated complex (MAC) > core components
